# Lipid metabolism > lipid trafficking > endoplasmic reticulum-plastid lipid transfer > TGD lipid importer complex > permease component TGD1

Organism: Carica papaya
Source: MapMan bin assignment (PLAZA 5.0)

Genes assigned to this bin (1):
- Cpa.g.sc8.310

Identifier: 5.8.2.2.1
Parent bin: Lipid metabolism > lipid trafficking > endoplasmic reticulum-plastid lipid transfer > TGD lipid importer complex
